# Penicillium flavigenum IBT 14082 (Penfla1)

Carbohydrate-active enzymes of this genome, by CAZy family (JGI protein ids).
Taxonomy ID: 254877
Lineage: cellular organisms; Eukaryota; Opisthokonta; Fungi; Dikarya; Ascomycota; saccharomyceta; Pezizomycotina; leotiomyceta; Eurotiomycetes; Eurotiomycetidae; Eurotiales; Aspergillaceae; Penicillium
PMID: 28368369
Glycoside Hydrolases (GH) in 238 proteins; GlycosylTransferases (GT) in 103 proteins; Polysaccharide Lyases (PL) in 9 proteins; Carbohydrate Esterases (CE) in 22 proteins; Auxiliary Activitys (AA) in 57 proteins; Carbohydrate-Binding Modules (CBM) in 53 proteins

GH1
  3530
  1280
  7068
GH2
  7071
  3878
  5914
  5171
  9855
  7533
  3883
GH3
  5973
  6927
  2205
  6152
  7270
  10313
  2361
  9544
  5304
  6310
  9071
  2877
  3157
  2146
GH5
  7603
  370
  5641
  6683
  7600
  5916
  465
  5476
  8980
  917
  9736
GH5+CBM1
  8333
  748
GH6
  5199
GH7
  5698
GH7+CBM1
  751
GH10
  5097
  1109
GH10+CBM1
  4574
GH11
  7483
GH12
  5243
  4780
  5064
GH13
  1823
  7785
  3317
  8745
  6299
  9692
  5246
GH13+CBM20
  7970
GH13+GH133
  10140
GH13+GT5
  2139
  5245
  8880
GH15
  8101
  8609
  8724
  6904
GH15+CBM20
  7969
GH16
  3924
  7093
  3290
  3183
  2847
  10591
  8566
  5373
  8565
  977
  3067
  7240
  8793
GH17
  2013
  8869
  3563
GH18
  10662
  8323
  4608
  9795
  9805
  3496
GH18+CBM18+GH18
  775
  8504
GH20
  2382
  2634
GH24
  8615
GH26
  2499
GH27
  10575
GH27+CBM13
  694
GH28
  8244
  10210
  6362
  5699
  5948
  5949
  5289
GH31
  9047
  8575
  2311
  2846
  10030
  2808
  1824
  3093
  10667
  8918
GH32
  3207
  8701
  6521
  2153
  5207
  6693
  6708
GH32+CBM38+CBM38+GH32+GH32
  6707
GH32+CBM38+GH32
  2154
GH33
  9153
  3920
  4511
GH35
  6758
  103
  1207
  6458
GH36
  1622
  3634
GH38
  4098
GH42
  6834
GH43
  9980
  7114
  7465
  2282
  6762
  7289
  9545
  9695
  5950
  973
  7763
GH43+CBM35
  6872
GH43+CBM91
  46
GH47
  6837
  9180
  8042
  5824
  1815
  1256
GH49
  10958
GH51
  5204
  3704
  7944
GH54+CBM42
  8296
GH55
  1232
  3206
  4867
  4636
GH62
  5096
GH63
  3321
GH64
  5873
GH65+CBMnc
  1120
GH67
  1483
GH71
  1353
  1929
  7080
  5619
  1352
  4427
  7079
GH71+CBM24+CBM24+CBM24+CBM24
  8820
GH72
  5414
  2766
  7820
GH72+CBM43
  6865
  9399
  8381
GH75
  7610
GH76
  9565
  7024
  10168
  105
  7070
  1980
  2083
  9139
  7074
GH78
  7771
  7948
  5583
  2424
  7772
  3608
  7770
GH79
  3606
  7868
GH81
  4806
GH84
  7534
GH88
  6363
GH89
  9976
  9977
GH92
  4556
  3610
  8574
  139
GH93
  5979
GH95
  3531
GH105
  7052
  8088
GH114
  4041
  1950
GH125
  6429
GH128
  8840
GH131
  8587
GH132
  9683
  1162
GH134
  7045
  464
  3877
GH135
  4042
  7526
GH146
  3605
GH154
  6822
GH172
  5209
GH184
  9668
GHnc
  10506
  10050
  8446
GHnc+CBM50
  4102
GT1
  10504
  9532
  6405
  6825
  1108
  8705
  4092
  6685
  8704
  7466
  5343
  6126
GT2
  10456
  3430
  4704
  5063
  10229
  9193
  9966
  7209
  4524
  7208
  9912
  3960
  4441
  1277
GT4
  242
  1597
  6804
  2879
  1241
  6246
  4039
GT8
  8137
  1847
  7992
GT15
  1428
  33
  303
GT20
  513
  6448
  9483
  8113
  5622
  4051
  4850
GT21
  9845
GT22
  1154
  4158
  6081
  5835
GT24
  6391
GT31
  10320
  1861
GT32
  397
  9783
  8380
  3233
  7271
  9709
  2039
  8140
  2859
GT33
  4539
GT34
  8860
GT35
  4317
GT39
  5038
GT41
  3091
GT48
  8048
GT50
  9030
GT57
  7803
  6416
GT58
  318
GT59
  8896
GT62
  3994
  8448
GT66
  484
GT69
  8937
  2173
GT71
  221
  7224
  9945
  3254
GT90
  8804
  5960
  3068
  2798
  8791
GTnc
  8204
  1128
  1278
  1204
  3491
  8455
  768
  8007
  8202
  9159
  7996
  2716
PL1
  10371
  4262
  7352
PL3
  2561
PL4
  6526
  9136
  2897
PL20
  5270
PL26
  4729
CE3
  3325
CE4
  4864
  2883
  1805
CE5
  7672
  2706
  3622
  1161
  9930
  8253
CE8
  7796
  5290
CE9
  6923
CE12
  9973
  7753
CE16
  4901
  5640
  4904
CEnc
  8181
  2988
AA1
  2778
  7859
  7860
  239
  10678
  6312
  1098
  10711
  10759
  6370
  7139
  365
AA2
  4578
  5837
AA3
  3572
  9794
  6888
  7356
  6867
  5124
  3952
  7902
  8737
  6329
  3893
  3256
  9294
  4070
  9824
  2412
  2309
  6924
  2414
  6873
  7039
  9254
AA5
  6775
AA6
  10399
AA7
  7105
  5214
  3625
AA9
  4452
  3681
  9630
AA9+CBM1
  7054
AA11
  2908
  2474
  1655
  10723
  4650
  1990
AA13
  5310
AA13+CBM20
  4348
AA16
  1227
CBM1+GH5
  9009
CBM18+CBM18
  2786
CBM18+CBM18+GH18
  7702
  3174
CBM18+CBM18+GH18+CBM50
  2372
CBM18+CE4+CBM18
  1541
CBM18+GH16
  5783
CBM18+GH18
  9636
CBM21
  7151
CBM32+AA5
  9911
  1454
  7861
CBM48
  3392
  3250
CBM48+GH13
  58
CBM50
  2787
  8631
  3175
  3709
  1172
  3179
CBM50+CBM18
  4646
  5122
CBM50+CBM50
  9637
CBM50+CBM50+CBM50
  7703
  430
CBM50+CBM50+CBM50+CBM50
  8322
CBM87+CE18
  4040